Metabolic network seed_Seed189518_1 of Leptospira interrogans serogroup Icterohaemorrhagiae serovar Lai (strain 56601): one group of reactions.

- L-glutamate:ferredoxin oxidoreductase (transaminating) (rxn12822): 2-oxoglutarate + 2 a reduced ferredoxin [iron-sulfur] cluster + L-glutamine <=> 2 an oxidized ferredoxin [iron-sulfur] cluster + 2 L-glutamate [cytoplasm]. Genes: peg.4646
- Pyridoxine 5-phosphate:oxygen oxidoreductase (rxn00209): pyridoxine 5'-phosphate + O2 => pyridoxal 5'-phosphate + H2O2 [cytoplasm]. Genes: peg.1166
- Pyridoxamine-5'-phosphate:oxygen oxidoreductase (deaminating) (rxn00208): pyridoxamine 5'-phosphate + O2 + H2O => pyridoxal 5'-phosphate + NH4(+) + H2O2 [cytoplasm]. Genes: peg.1166
- glycine:lipoylprotein oxidoreductase (decarboxylating and acceptor-aminomethylating) (rxn06377): glycine + Lipoylprotein => CO2 + S Aminomethyldihydrolipoylprotein [cytoplasm]. Genes: peg.360
- L-aspartate:oxygen oxidoreductase (rxn00338): L-aspartate + O2 => Iminoaspartate + H2O2 [cytoplasm]. Genes: peg.1511

Group: Oxidoreductases: acting on the CH-NH2 group of donors (EC 1.4)
